Organism: Solanum tuberosum
Source: MapMan bin assignment (PLAZA 5.0)

Genes assigned to this bin (6):
- PGSC0003DMG400031435
- LOC102591197 (lipid phosphate phosphatase 2-like)
- LOC102590836 (putative lipid phosphate phosphatase 3, chloroplastic)
- LOC102592199 (lipid phosphate phosphatase 2-like)
- PGSC0003DMG400009741
- LOC102581130 (lipid phosphate phosphatase 2-like)

MapMan bin: Lipid metabolism > glycerolipid biosynthesis > diacylglycerol > phosphatidate phosphatase (LPP-alpha)
Identifier: 5.2.2.1
Parent bin: Lipid metabolism > glycerolipid biosynthesis > diacylglycerol
